# Valine, leucine and isoleucine degradation - Pseudomonas tremae
KEGG pathway ptre00280
Organism: Pseudomonas tremae (Prokaryotes > Bacteria > other Gammaproteobacteria > Pseudomonas)
Projected from a reference pathway through KEGG orthologs, so not all of it need apply to this organism.
Only part of this genome's gene assignments is listed here.
Class: Metabolism > Amino acid metabolism

Reactions
- Enzyme N6-(dihydrolipoyl)lysine => Enzyme N6-(lipoyl)lysine. Enzyme N6-(dihydrolipoyl)lysine + NAD+ <=> Enzyme N6-(lipoyl)lysine + NADH + H+ (R07618, EC 1.8.1.4). Catalysed by dihydrolipoyl dehydrogenase: lpdA (I9H09_15590).
- 3-Methylbutanoyl-CoA => 3-Methylcrotonyl-CoA. 3-Methylbutanoyl-CoA + FAD <=> 3-Methylcrotonyl-CoA + FADH2 (R04095, EC 1.3.8.7). Catalysed by acyl-CoA dehydrogenase: I9H09_13215.
- (S)-3-Hydroxy-3-methylglutaryl-CoA => Acetoacetate. (S)-3-Hydroxy-3-methylglutaryl-CoA <=> Acetyl-CoA + Acetoacetate (R01360, EC 4.1.3.4). Catalysed by hydroxymethylglutaryl-CoA lyase: I9H09_13230.
- (S)-2-Methylbutanoyl-CoA => 2-Methylbut-2-enoyl-CoA. (S)-2-Methylbutanoyl-CoA + Acceptor <=> 2-Methylbut-2-enoyl-CoA + Reduced acceptor (R03172, EC 1.3.8.7). Catalysed by acyl-CoA dehydrogenase: I9H09_13215.
- 2-Methylbut-2-enoyl-CoA => (2S,3S)-3-Hydroxy-2-methylbutanoyl-CoA. (2S,3S)-3-Hydroxy-2-methylbutanoyl-CoA <=> 2-Methylbut-2-enoyl-CoA + H2O (R04204, EC 4.2.1.17). Catalysed by enoyl-CoA hydratase: I9H09_11485; 3-hydroxyacyl-CoA dehydrogenase / enoyl-CoA hydratase / 3-hydroxybutyryl-CoA epimerase / enoyl-CoA isomerase: fadB (I9H09_10260).
- (2S,3S)-3-Hydroxy-2-methylbutanoyl-CoA <=> 2-Methylacetoacetyl-CoA. (2S,3S)-3-Hydroxy-2-methylbutanoyl-CoA + NAD+ <=> 2-Methylacetoacetyl-CoA + NADH + H+ (R04203, EC 1.1.1.35). Catalysed by 3-hydroxyacyl-CoA dehydrogenase / enoyl-CoA hydratase / 3-hydroxybutyryl-CoA epimerase / enoyl-CoA isomerase: fadB.
- 2-Methylacetoacetyl-CoA => Propanoyl-CoA + Acetyl-CoA. Propanoyl-CoA + Acetyl-CoA <=> CoA + 2-Methylacetoacetyl-CoA (R00927, EC 2.3.1.16). Catalysed by acetyl-CoA acyltransferase: fadA (I9H09_10265).
- Acetyl-CoA <=> Acetoacetyl-CoA. 2 Acetyl-CoA <=> CoA + Acetoacetyl-CoA (R00238, EC 2.3.1.16, 2.3.1.9). Catalysed by acetyl-CoA C-acetyltransferase: I9H09_03945; acetyl-CoA acyltransferase: fadA.
- 2-Methylpropanoyl-CoA => 2-Methylprop-2-enoyl-CoA. 2-Methylpropanoyl-CoA + Acceptor <=> 2-Methylprop-2-enoyl-CoA + Reduced acceptor (R02661, EC 1.3.8.7). Catalysed by acyl-CoA dehydrogenase: I9H09_13215.
- 2-Methylprop-2-enoyl-CoA => (S)-3-Hydroxyisobutyryl-CoA. 2-Methylprop-2-enoyl-CoA + H2O <=> (S)-3-Hydroxyisobutyryl-CoA (R04224, EC 4.2.1.17). Catalysed by enoyl-CoA hydratase: I9H09_11485; 3-hydroxyacyl-CoA dehydrogenase / enoyl-CoA hydratase / 3-hydroxybutyryl-CoA epimerase / enoyl-CoA isomerase: fadB.
- (S)-Methylmalonate semialdehyde => Methylmalonate. (S)-Methylmalonate semialdehyde + NAD+ + H2O <=> Methylmalonate + NADH + H+ (R03869, EC 1.2.1.3). Catalysed by aldehyde dehydrogenase (NAD+): I9H09_08295, I9H09_09725.
- 3-Methylcrotonyl-CoA <=> 3-Hydroxyisovaleryl-CoA. 3-Hydroxyisovaleryl-CoA <=> 3-Methylcrotonyl-CoA + H2O (R04137, EC 4.2.1.17). Catalysed by enoyl-CoA hydratase: I9H09_11485; 3-hydroxyacyl-CoA dehydrogenase / enoyl-CoA hydratase / 3-hydroxybutyryl-CoA epimerase / enoyl-CoA isomerase: fadB.
- 2-Methyl-3-oxopropanoate => Propanoyl-CoA. 2-Methyl-3-oxopropanoate + CoA + NAD+ <=> Propanoyl-CoA + CO2 + NADH + H+ (R00922, EC 1.2.1.27). Catalysed by malonate-semialdehyde dehydrogenase (acetylating) / methylmalonate-semialdehyde dehydrogenase: I9H09_10355.
- L-3-Aminoisobutanoate <=> (S)-Methylmalonate semialdehyde. L-Alanine + (S)-Methylmalonate semialdehyde <=> Pyruvate + L-3-Aminoisobutanoate (R04187, EC 2.6.1.18). Catalysed by beta-alanine--pyruvate transaminase: I9H09_04100.
- L-3-Aminoisobutanoate <=> (S)-Methylmalonate semialdehyde. L-3-Aminoisobutanoate + 2-Oxoglutarate <=> (S)-Methylmalonate semialdehyde + L-Glutamate (R04188, EC 2.6.1.22). Catalysed by 4-aminobutyrate aminotransferase / (S)-3-amino-2-methylpropionate transaminase / 5-aminovalerate transaminase: gabT (I9H09_01295).
